Organism: Pseudoalteromonas caenipelagi. Proteins placed by automatic annotation (unreviewed entries).

Member: glucose-1-phosphate adenylyltransferase (EC 2.7.7.27). Genes: glgC (HG263_07245, A0A849VF28)
  alpha-D-glucose 1-phosphate + ATP + H(+) = ADP-alpha-D-glucose + diphosphate [RHEA:12120]
Other members. Genes: glgB (HG263_07260, A0A849VC21)

Pathway: glycogen biosynthesis (glycan biosynthesis) in Pseudoalteromonas caenipelagi.
